A KEGG organism pathway
Organism: Streptomyces cinereoruber (Prokaryotes > Bacteria > Actinomycetota > Streptomyces)
The steps and any description are KEGG's general ones. This genome's genes are matched to them by orthology.

Reaction sequence 1
Step 1: 5-Phospho-alpha-D-ribose 1-diphosphate + L-Glutamine => 5-Phosphoribosylamine. 5-Phosphoribosylamine + Diphosphate + L-Glutamate <=> L-Glutamine + 5-Phospho-alpha-D-ribose 1-diphosphate + H2O (R01072, EC 2.4.2.14). Catalysed by amidophosphoribosyltransferase: CP977_18425.
Step 2: 5-Phosphoribosylamine => 5'-Phosphoribosylglycinamide. ATP + 5-Phosphoribosylamine + Glycine <=> ADP + Orthophosphate + 5'-Phosphoribosylglycinamide (R04144, EC 6.3.4.13). Catalysed by phosphoribosylamine---glycine ligase: purD (CP977_18330).
Step 3: 5'-Phosphoribosylglycinamide => 5'-Phosphoribosyl-N-formylglycinamide. 10-Formyltetrahydrofolate + 5'-Phosphoribosylglycinamide <=> Tetrahydrofolate + 5'-Phosphoribosyl-N-formylglycinamide (R04325, EC 2.1.2.2). Catalysed by phosphoribosylglycinamide formyltransferase 1: CP977_14585, CP977_21130.
Step 4: 5'-Phosphoribosyl-N-formylglycinamide => 2-(Formamido)-N1-(5'-phosphoribosyl)acetamidine. ATP + 5'-Phosphoribosyl-N-formylglycinamide + L-Glutamine + H2O <=> ADP + Orthophosphate + 2-(Formamido)-N1-(5'-phosphoribosyl)acetamidine + L-Glutamate (R04463, EC 6.3.5.3). Catalysed by phosphoribosylformylglycinamidine synthase subunit PurS: purS (CP977_18390); phosphoribosylformylglycinamidine synthase subunit PurQ / glutaminase: purQ (CP977_18395); phosphoribosylformylglycinamidine synthase subunit PurL: purL (CP977_18400).
Step 5: 2-(Formamido)-N1-(5'-phosphoribosyl)acetamidine => Aminoimidazole ribotide. ATP + 2-(Formamido)-N1-(5'-phosphoribosyl)acetamidine <=> ADP + Orthophosphate + Aminoimidazole ribotide (R04208, EC 6.3.3.1). Catalysed by phosphoribosylformylglycinamidine cyclo-ligase: CP977_18430.
Step 6: Aminoimidazole ribotide => 5-Carboxyamino-1-(5-phospho-D-ribosyl)imidazole. ATP + Aminoimidazole ribotide + HCO3- <=> ADP + Orthophosphate + 5-Carboxyamino-1-(5-phospho-D-ribosyl)imidazole (R07404, EC 6.3.4.18). Catalysed by 5-(carboxyamino)imidazole ribonucleotide synthase: CP977_13580.
Step 7: 5-Carboxyamino-1-(5-phospho-D-ribosyl)imidazole <=> 1-(5-Phospho-D-ribosyl)-5-amino-4-imidazolecarboxylate (R07405, EC 5.4.99.18). Catalysed by 5-(carboxyamino)imidazole ribonucleotide mutase: purE (CP977_13575).
Step 8: 1-(5-Phospho-D-ribosyl)-5-amino-4-imidazolecarboxylate <=> 1-(5'-Phosphoribosyl)-5-amino-4-(N-succinocarboxamide)-imidazole. ATP + 1-(5-Phospho-D-ribosyl)-5-amino-4-imidazolecarboxylate + L-Aspartate <=> ADP + Orthophosphate + 1-(5'-Phosphoribosyl)-5-amino-4-(N-succinocarboxamide)-imidazole (R04591, EC 6.3.2.6). Catalysed by phosphoribosylaminoimidazole-succinocarboxamide synthase: CP977_18345.
Step 9: 1-(5'-Phosphoribosyl)-5-amino-4-(N-succinocarboxamide)-imidazole <=> 1-(5'-Phosphoribosyl)-5-amino-4-imidazolecarboxamide. 1-(5'-Phosphoribosyl)-5-amino-4-(N-succinocarboxamide)-imidazole <=> Fumarate + 1-(5'-Phosphoribosyl)-5-amino-4-imidazolecarboxamide (R04559, EC 4.3.2.2). Catalysed by adenylosuccinate lyase: CP977_05180.
Step 10: 1-(5'-Phosphoribosyl)-5-amino-4-imidazolecarboxamide => 1-(5'-Phosphoribosyl)-5-formamido-4-imidazolecarboxamide. 10-Formyltetrahydrofolate + 1-(5'-Phosphoribosyl)-5-amino-4-imidazolecarboxamide <=> Tetrahydrofolate + 1-(5'-Phosphoribosyl)-5-formamido-4-imidazolecarboxamide (R04560, EC 2.1.2.3). Catalysed by phosphoribosylaminoimidazolecarboxamide formyltransferase / IMP cyclohydrolase: purH (CP977_21135).
Step 11: 1-(5'-Phosphoribosyl)-5-formamido-4-imidazolecarboxamide <=> IMP. IMP + H2O <=> 1-(5'-Phosphoribosyl)-5-formamido-4-imidazolecarboxamide (R01127, EC 3.5.4.10). Catalysed by phosphoribosylaminoimidazolecarboxamide formyltransferase / IMP cyclohydrolase: purH.

Reaction sequence 2
Step 1: Xanthine => Urate. Xanthine + NAD+ + H2O <=> Urate + NADH + H+ (R02103, EC 1.17.1.4). Catalysed by xanthine dehydrogenase YagR molybdenum-binding subunit: CP977_29040; xanthine dehydrogenase YagS FAD-binding subunit: CP977_29045; xanthine dehydrogenase small subunit: CP977_01985; xanthine dehydrogenase large subunit: xdhB (CP977_01980); xanthine dehydrogenase YagT iron-sulfur-binding subunit: CP977_29050.
Step 2: Urate => 5-Hydroxyisourate. Urate + Oxygen + H2O <=> 5-Hydroxyisourate + Hydrogen peroxide (R02106, EC 1.7.3.3). Catalysed by urate oxidase: pucL (CP977_12085), pucL (CP977_27595).
Step 3: 5-Hydroxyisourate => 5-Hydroxy-2-oxo-4-ureido-2,5-dihydro-1H-imidazole-5-carboxylate. 5-Hydroxyisourate + H2O <=> 5-Hydroxy-2-oxo-4-ureido-2,5-dihydro-1H-imidazole-5-carboxylate (R06601, EC 3.5.2.17). Catalysed by 5-hydroxyisourate hydrolase: uraH (CP977_27590).
Step 4: 5-Hydroxy-2-oxo-4-ureido-2,5-dihydro-1H-imidazole-5-carboxylate => (S)-Allantoin. 5-Hydroxy-2-oxo-4-ureido-2,5-dihydro-1H-imidazole-5-carboxylate <=> (S)-Allantoin + CO2 (R06604, EC 4.1.1.97). Catalysed by 2-oxo-4-hydroxy-4-carboxy-5-ureidoimidazoline decarboxylase: CP977_21340, uraD (CP977_27585).
Step 5: (S)-Allantoin <=> Allantoate. (S)-Allantoin + H2O <=> Allantoate (R02425, EC 3.5.2.5). Catalysed by allantoinase: allB (CP977_27680).
Step 6: Allantoate <=> Urea. Allantoate + H2O <=> (S)-Ureidoglycolate + Urea (R02422, EC 3.5.3.4). Catalysed by allantoicase: alc (CP977_11850), alc (CP977_27685).

Reaction sequence 3 (genes listed for only part of it)
Step 1: AMP => IMP. Reaction R00181. No gene is listed for this step.
Step 2: IMP => Inosine. IMP + H2O <=> Inosine + Orthophosphate (R01126, EC 3.1.3.5). Catalysed by 5'-nucleotidase: CP977_18805; 5'-nucleotidase: CP977_12695.
Step 3: From the substrate of step 1: AMP => Adenosine. AMP + H2O <=> Adenosine + Orthophosphate (R00183, EC 3.1.3.5). Catalysed by 5'-nucleotidase: CP977_18805; 5'-nucleotidase: CP977_12695.
Step 4: Adenosine => Inosine. Adenosine + H2O <=> Inosine + Ammonia (R01560, EC 3.5.4.4). Catalysed by adenosine deaminase: CP977_20485, CP977_21500, CP977_28310; purine-nucleoside/S-methyl-5'-thioadenosine phosphorylase / adenosine deaminase: pgeF (CP977_09325).
Step 5: Inosine <=> Hypoxanthine. Inosine + Orthophosphate <=> Hypoxanthine + alpha-D-Ribose 1-phosphate (R01863, EC 2.4.2.1). Catalysed by purine-nucleoside phosphorylase: CP977_21585; purine-nucleoside/S-methyl-5'-thioadenosine phosphorylase / adenosine deaminase: pgeF.
Step 6: Hypoxanthine => Xanthine. Hypoxanthine + NAD+ + H2O <=> Xanthine + NADH + H+ (R01768, EC 1.17.1.4). Catalysed by xanthine dehydrogenase YagR molybdenum-binding subunit: CP977_29040; xanthine dehydrogenase YagS FAD-binding subunit: CP977_29045; xanthine dehydrogenase small subunit: CP977_01985; xanthine dehydrogenase large subunit: xdhB; xanthine dehydrogenase YagT iron-sulfur-binding subunit: CP977_29050.
Step 7: Xanthine => Urate. Reaction R02103 (CP977_29040, CP977_29045, CP977_01985, xdhB, CP977_29050), as in step 1 of reaction sequence 2.

Reaction sequence 4
Step 1: IMP => Xanthosine 5'-phosphate. IMP + NAD+ + H2O <=> Xanthosine 5'-phosphate + NADH + H+ (R01130, EC 1.1.1.205). Catalysed by IMP dehydrogenase: guaB (CP977_20960), CP977_20965.
Step 2: Xanthosine 5'-phosphate => GMP. ATP + Xanthosine 5'-phosphate + Ammonia <=> AMP + Diphosphate + GMP (R01230, EC 6.3.5.2). Catalysed by GMP synthase (glutamine-hydrolysing): CP977_21015. Alternatively: ATP + Xanthosine 5'-phosphate + L-Glutamine + H2O <=> AMP + Diphosphate + GMP + L-Glutamate (R01231, EC 6.3.5.2). Catalysed by GMP synthase (glutamine-hydrolysing): CP977_21015.
Step 3: GMP <=> GDP. ATP + GMP <=> ADP + GDP (R00332, EC 2.7.4.8). Catalysed by guanylate kinase: CP977_06355.
Step 4: GDP <=> GTP. ATP + GDP <=> ADP + GTP (R00330, EC 2.7.4.6). Catalysed by nucleoside-diphosphate kinase: CP977_11675.

Reaction sequence 5
Step 1: IMP => N6-(1,2-Dicarboxyethyl)-AMP. GTP + IMP + L-Aspartate <=> GDP + Orthophosphate + N6-(1,2-Dicarboxyethyl)-AMP (R01135, EC 6.3.4.4). Catalysed by adenylosuccinate synthase: CP977_16400.
Step 2: N6-(1,2-Dicarboxyethyl)-AMP => AMP. N6-(1,2-Dicarboxyethyl)-AMP <=> Fumarate + AMP (R01083, EC 4.3.2.2). Catalysed by adenylosuccinate lyase: CP977_05180.
Step 3: AMP <=> ADP. ATP + AMP <=> 2 ADP (R00127, EC 2.7.4.3). Catalysed by adenylate kinase: CP977_20700.
Step 4: ADP <=> ATP. ATP + NDP <=> ADP + Nucleoside triphosphate (R00331, EC 2.7.4.6). Catalysed by nucleoside-diphosphate kinase: CP977_11675.

Reaction sequence 6
Step 1: ADP => dADP. dADP + Thioredoxin disulfide + H2O <=> Thioredoxin + ADP (R02017, EC 1.17.4.1). Catalysed by ribonucleoside-diphosphate reductase alpha chain: CP977_23100, CP977_25785; ribonucleoside-diphosphate reductase beta chain: CP977_23095.
Step 2: dADP <=> dATP. ATP + dADP <=> ADP + dATP (R01137, EC 2.7.4.6). Catalysed by nucleoside-diphosphate kinase: CP977_11675.
Step 3: New starting compound: GDP => dGDP. dGDP + Thioredoxin disulfide + H2O <=> GDP + Thioredoxin (R02019, EC 1.17.4.1). Catalysed by ribonucleoside-diphosphate reductase alpha chain: CP977_23100, CP977_25785; ribonucleoside-diphosphate reductase beta chain: CP977_23095.
Step 4: dGDP <=> dGTP. ATP + dGDP <=> ADP + dGTP (R01857, EC 2.7.4.6). Catalysed by nucleoside-diphosphate kinase: CP977_11675.
Step 5: New starting compound: CDP => dCDP. dCDP + Thioredoxin disulfide + H2O <=> Thioredoxin + CDP (R02024, EC 1.17.4.1). Catalysed by ribonucleoside-diphosphate reductase alpha chain: CP977_23100, CP977_25785; ribonucleoside-diphosphate reductase beta chain: CP977_23095.
Step 6: dCDP => dCTP. ATP + dCDP <=> ADP + dCTP (R02326, EC 2.7.4.6). Catalysed by nucleoside-diphosphate kinase: CP977_11675.
Step 7: New starting compound: UDP => dUDP. dUDP + Thioredoxin disulfide + H2O <=> Thioredoxin + UDP (R02018, EC 1.17.4.1). Catalysed by ribonucleoside-diphosphate reductase alpha chain: CP977_23100, CP977_25785; ribonucleoside-diphosphate reductase beta chain: CP977_23095.
Step 8: dUDP => dUTP. ATP + dUDP <=> ADP + dUTP (R02331, EC 2.7.4.6). Catalysed by nucleoside-diphosphate kinase: CP977_11675.

Reaction sequence 7 (genes listed for only part of it)
Step 1: GMP => Guanosine. GMP + H2O <=> Guanosine + Orthophosphate (R01227, EC 3.1.3.5). Catalysed by 5'-nucleotidase: CP977_18805; 5'-nucleotidase: CP977_12695.
Step 2: Guanosine <=> Guanine. Guanosine + Orthophosphate <=> Guanine + alpha-D-Ribose 1-phosphate (R02147, EC 2.4.2.1). Catalysed by purine-nucleoside phosphorylase: CP977_21585; purine-nucleoside/S-methyl-5'-thioadenosine phosphorylase / adenosine deaminase: pgeF.
Step 3: Guanine => Xanthine. Reaction R01676. No gene is listed for this step.
Step 4: Xanthine => Urate. Reaction R02103 (CP977_29040, CP977_29045, CP977_01985, xdhB, CP977_29050), as in step 1 of reaction sequence 2.

Further reactions
* D-Ribose 5-phosphate => 5-Phospho-alpha-D-ribose 1-diphosphate. ATP + D-Ribose 5-phosphate <=> AMP + 5-Phospho-alpha-D-ribose 1-diphosphate (R01049, EC 2.7.6.1). Catalysed by ribose-phosphate pyrophosphokinase: CP977_14045.
* 1-(5'-Phosphoribosyl)-5-amino-4-imidazolecarboxamide <=> 5-Amino-4-imidazolecarboxyamide. 1-(5'-Phosphoribosyl)-5-amino-4-imidazolecarboxamide + Diphosphate <=> 5-Amino-4-imidazolecarboxyamide + 5-Phospho-alpha-D-ribose 1-diphosphate (R04378, EC 2.4.2.7). Catalysed by adenine phosphoribosyltransferase: CP977_06540.
* Adenine => Hypoxanthine. Adenine + H2O <=> Hypoxanthine + Ammonia (R01244, EC 3.5.4.2). Catalysed by adenine deaminase: CP977_11370.
* Hypoxanthine => IMP. IMP + Diphosphate <=> Hypoxanthine + 5-Phospho-alpha-D-ribose 1-diphosphate (R01132, EC 2.4.2.8). Catalysed by hypoxanthine phosphoribosyltransferase: hpt (CP977_15710).
* Adenine <=> Deoxyadenosine. Deoxyadenosine + Orthophosphate <=> Adenine + 2-Deoxy-D-ribose 1-phosphate (R02557, EC 2.4.2.1). Catalysed by purine-nucleoside phosphorylase: CP977_21585.
* dAMP <=> dADP. ATP + dAMP <=> ADP + dADP (R01547, EC 2.7.4.3). Catalysed by adenylate kinase: CP977_20700.
* dAMP <=> Deoxyadenosine. dAMP + H2O <=> Deoxyadenosine + Orthophosphate (R02088, EC 3.1.3.5). Catalysed by 5'-nucleotidase: CP977_18805; 5'-nucleotidase: CP977_12695.
* Deoxyadenosine => Deoxyinosine. Deoxyadenosine + H2O <=> Deoxyinosine + Ammonia (R02556, EC 3.5.4.4). Catalysed by adenosine deaminase: CP977_20485, CP977_21500, CP977_28310.
* Deoxyinosine <=> Hypoxanthine. Deoxyinosine + Orthophosphate <=> Hypoxanthine + 2-Deoxy-D-ribose 1-phosphate (R02748, EC 2.4.2.1). Catalysed by purine-nucleoside phosphorylase: CP977_21585.
* AMP <=> Adenine. AMP + Diphosphate <=> Adenine + 5-Phospho-alpha-D-ribose 1-diphosphate (R00190, EC 2.4.2.7). Catalysed by adenine phosphoribosyltransferase: CP977_06540.
* Adenosine <=> AMP. ATP + Adenosine <=> ADP + AMP (R00185, EC 2.7.1.20). Catalysed by adenosine kinase: CP977_09700.
* Adenosine <=> Adenine. Adenosine + Orthophosphate <=> Adenine + alpha-D-Ribose 1-phosphate (R01561, EC 2.4.2.1). Catalysed by purine-nucleoside phosphorylase: CP977_21585; purine-nucleoside/S-methyl-5'-thioadenosine phosphorylase / adenosine deaminase: pgeF.
* Xanthine => Xanthosine 5'-phosphate. Xanthosine 5'-phosphate + Diphosphate <=> Xanthine + 5-Phospho-alpha-D-ribose 1-diphosphate (R02142, EC 2.4.2.8). Catalysed by hypoxanthine phosphoribosyltransferase: hpt.
* Xanthosine 5'-phosphate => Xanthosine. Xanthosine 5'-phosphate + H2O <=> Xanthosine + Orthophosphate (R02719, EC 3.1.3.5). Catalysed by 5'-nucleotidase: CP977_18805; 5'-nucleotidase: CP977_12695.
* Xanthosine <=> Xanthine. Xanthosine + Orthophosphate <=> Xanthine + alpha-D-Ribose 1-phosphate (R02297, EC 2.4.2.1). Catalysed by purine-nucleoside phosphorylase: CP977_21585.
* Urea => HCO3- + Ammonia. Urea + 2 H2O <=> HCO3- + 2 Ammonia (R13420, EC 3.5.1.5). Catalysed by urease subunit alpha: CP977_05090, CP977_24450; urease subunit beta: CP977_05095; urease subunit gamma: CP977_05100; urease subunit gamma/beta: ureA (CP977_24445).
* ADP => P1,P4-Bis(5'-adenosyl)tetraphosphate. ADP + ATP <=> Orthophosphate + P1,P4-Bis(5'-adenosyl)tetraphosphate (R00126, EC 2.7.7.53). Catalysed by ATP adenylyltransferase: CP977_06620.
* ATP => 3',5'-Cyclic AMP. ATP <=> 3',5'-Cyclic AMP + Diphosphate (R00089, EC 4.6.1.1). Catalysed by adenylate cyclase: CP977_21640.
* GMP => IMP. IMP + Ammonia + NADP+ <=> GMP + NADPH + H+ (R01134, EC 1.7.1.7). Catalysed by GMP reductase: CP977_06285.
* Guanine => GMP. GMP + Diphosphate <=> Guanine + 5-Phospho-alpha-D-ribose 1-diphosphate (R01229, EC 2.4.2.8). Catalysed by hypoxanthine phosphoribosyltransferase: hpt.
* dGTP => dGMP. dGTP + H2O <=> dGMP + Diphosphate (R01855, EC 3.6.1.-). Catalysed by XTP/dITP diphosphohydrolase: rdgB (CP977_12905).
* dGMP <=> Deoxyguanosine. dGMP + H2O <=> Deoxyguanosine + Orthophosphate (R01968, EC 3.1.3.5). Catalysed by 5'-nucleotidase: CP977_18805; 5'-nucleotidase: CP977_12695.
* dGMP <=> dGDP. ATP + dGMP <=> ADP + dGDP (R02090, EC 2.7.4.8). Catalysed by guanylate kinase: CP977_06355.
* N6-Succino-2-amino-2'-deoxyadenylate => dZMP. N6-Succino-2-amino-2'-deoxyadenylate <=> dZMP + Fumarate (R12851, EC 4.3.2.2). Catalysed by adenylosuccinate lyase: CP977_05180.
* dZMP => dZDP. dZMP + ATP <=> dZDP + ADP (R12852, EC 2.7.4.8). Catalysed by guanylate kinase: CP977_06355.
* dZDP => dZTP. dZDP + ATP <=> dZTP + ADP (R12853, EC 2.7.4.6). Catalysed by nucleoside-diphosphate kinase: CP977_11675.
* Deoxyguanosine <=> Guanine. Deoxyguanosine + Orthophosphate <=> Guanine + 2-Deoxy-D-ribose 1-phosphate (R01969, EC 2.4.2.1). Catalysed by purine-nucleoside phosphorylase: CP977_21585.
* dGTP => Deoxyguanosine. dGTP + H2O <=> Deoxyguanosine + Triphosphate (R01856, EC 3.1.5.1). Catalysed by dGTPase: CP977_11095.
* GTP => Guanosine 3'-diphosphate 5'-triphosphate. ATP + GTP <=> AMP + Guanosine 3'-diphosphate 5'-triphosphate (R00429, EC 2.7.6.5). Catalysed by GTP diphosphokinase / guanosine-3',5'-bis(diphosphate) 3'-diphosphatase: CP977_06535, CP977_25720.
* Guanosine 3'-diphosphate 5'-triphosphate <=> Guanosine 3',5'-bis(diphosphate). Guanosine 3'-diphosphate 5'-triphosphate + H2O <=> Guanosine 3',5'-bis(diphosphate) + Orthophosphate (R03409, EC 3.6.1.11, 3.6.1.40). Catalysed by exopolyphosphatase / guanosine-5'-triphosphate,3'-diphosphate pyrophosphatase: CP977_13800, CP977_15455.
* Guanosine 3',5'-bis(diphosphate) <=> GDP. Guanosine 3',5'-bis(diphosphate) + H2O <=> GDP + Diphosphate (R00336, EC 3.1.7.2). Catalysed by GTP diphosphokinase / guanosine-3',5'-bis(diphosphate) 3'-diphosphatase: CP977_06535, CP977_25720.
* GTP => 3',5'-Cyclic GMP. GTP <=> 3',5'-Cyclic GMP + Diphosphate (R00434, EC 4.6.1.1). Catalysed by adenylate cyclase: CP977_21640.
* IDP <=> ITP. ATP + IDP <=> ADP + ITP (R00722, EC 2.7.4.6). Catalysed by nucleoside-diphosphate kinase: CP977_11675.
* ITP => IMP. ITP + H2O <=> IMP + Diphosphate (R00720, EC 3.6.1.66). Catalysed by XTP/dITP diphosphohydrolase: rdgB.
* XTP => Xanthosine 5'-phosphate. XTP + H2O <=> Xanthosine 5'-phosphate + Diphosphate (R02720, EC 3.6.1.66). Catalysed by XTP/dITP diphosphohydrolase: rdgB.
* dIDP <=> dITP. ATP + dIDP <=> ADP + dITP (R03530, EC 2.7.4.6). Catalysed by nucleoside-diphosphate kinase: CP977_11675.
* dITP => 2'-Deoxyinosine 5'-phosphate. dITP + H2O <=> 2'-Deoxyinosine 5'-phosphate + Diphosphate (R03531, EC 3.6.1.66). Catalysed by XTP/dITP diphosphohydrolase: rdgB.
* 2',3'-Cyclic AMP => 3'-AMP. 2',3'-Cyclic AMP + H2O <=> 3'-AMP (R03537, EC 3.1.4.16). Catalysed by 2',3'-cyclic-nucleotide 2'-phosphodiesterase / 3'-nucleotidase: CP977_08975.
* 3'-AMP => Adenosine. 3'-AMP + H2O <=> Adenosine + Orthophosphate (R01562, EC 3.1.3.6). Catalysed by 2',3'-cyclic-nucleotide 2'-phosphodiesterase / 3'-nucleotidase: CP977_08975.
* 2',3'-Cyclic GMP => Guanosine 3'-phosphate. 2',3'-Cyclic GMP + H2O <=> Guanosine 3'-phosphate (R05135, EC 3.1.4.16). Catalysed by 2',3'-cyclic-nucleotide 2'-phosphodiesterase / 3'-nucleotidase: CP977_08975.
* Guanosine 3'-phosphate => Guanosine. Guanosine 3'-phosphate + H2O <=> Guanosine + Orthophosphate (R02148, EC 3.1.3.6). Catalysed by 2',3'-cyclic-nucleotide 2'-phosphodiesterase / 3'-nucleotidase: CP977_08975.
* Sulfate => Adenylyl sulfate. ATP + Sulfate <=> Diphosphate + Adenylyl sulfate (R00529, EC 2.7.7.4). Catalysed by sulfate adenylyltransferase subunit 1: CP977_26955; sulfate adenylyltransferase subunit 2: cysD (CP977_26960).
* Adenylyl sulfate => 3'-Phosphoadenylyl sulfate. ATP + Adenylyl sulfate <=> ADP + 3'-Phosphoadenylyl sulfate (R00509, EC 2.7.1.25). Catalysed by adenylylsulfate kinase: cysC (CP977_26965).
* Adenylyl sulfate => P1,P4-Bis(5'-adenosyl)tetraphosphate. Adenylyl sulfate + ATP <=> Sulfate + P1,P4-Bis(5'-adenosyl)tetraphosphate (R01618, EC 2.7.7.53). Catalysed by ATP adenylyltransferase: CP977_06620.

Compounds on the reference map, across all species
ATP; ADP; CO2; Ammonia; AMP; GDP; Glycine; DNA; GTP; RNA; Glyoxylate; 3'-Phosphoadenylyl sulfate; Adenosine 3',5'-bisphosphate; Sulfate; L-Glutamine; ITP; Urea; IDP; D-Ribose 5-phosphate; 5-Phospho-alpha-D-ribose 1-diphosphate; IMP; dATP; GMP; Adenine; Carbamoyl phosphate; dADP; Oxalate; Adenosine; Adenylyl sulfate; Guanine; Hypoxanthine; dGTP; HCO3-; Inosine; ADP-ribose; Deoxyguanosine; dAMP; dGDP; dGMP; Urate; Xanthine; Guanosine; Allantoate; Deoxyadenosine; 3',5'-Cyclic AMP; (S)-Ureidoglycolate; alpha-D-Ribose 1-phosphate; Xanthosine 5'-phosphate; XTP; Oxalureate; 3',5'-Cyclic GMP; Guanosine 3',5'-bis(diphosphate); P1,P4-Bis(5'-adenosyl)tetraphosphate; P1,P4-Bis(5'-guanosyl) tetraphosphate; dIDP; dITP; 3'-AMP; Oxamate; Xanthosine; (S)-Ureidoglycine; (R)(-)-Allantoin; (S)-Allantoin; 2',3'-Cyclic AMP; N-Formiminoglycine; 5-Phosphoribosylamine; Aminoimidazole ribotide; Adenosine tetraphosphate; Inosine 5'-tetraphosphate; N6-(1,2-Dicarboxyethyl)-AMP; 5'-Phosphoribosylglycinamide; 5-Amino-4-imidazolecarboxyamide; 5'-Phosphoribosyl-N-formylglycinamide; P1,P4-Bis(5'-xanthosyl) tetraphosphate; Guanosine 3'-diphosphate 5'-triphosphate; 2-(Formamido)-N1-(5'-phosphoribosyl)acetamidine; 1-(5'-Phosphoribosyl)-5-amino-4-imidazolecarboxamide; 1-(5'-Phosphoribosyl)-5-formamido-4-imidazolecarboxamide; 1-(5-Phospho-D-ribosyl)-5-amino-4-imidazolecarboxylate; 1-(5'-Phosphoribosyl)-5-amino-4-(N-succinocarboxamide)-imidazole; 5-Aminoimidazole; Deoxyinosine; Urate-3-ribonucleoside; 5-Ureido-4-imidazole carboxylate; 5-Amino-4-imidazole carboxylate; Acetyl adenylate; Guanosine 3'-phosphate; 2',3'-Cyclic GMP; Imidazolone; 2'-Deoxyinosine 5'-phosphate; P1,P3-Bis(5'-adenosyl) triphosphate; 5'-Benzoylphosphoadenosine; 5'-Butyrylphosphoinosine; 5-Hydroxyisourate; 5-Hydroxy-2-oxo-4-ureido-2,5-dihydro-1H-imidazole-5-carboxylate; 5-Carboxyamino-1-(5-phospho-D-ribosyl)imidazole; N6-Succino-2-amino-2'-deoxyadenylate; dZMP; dZDP; dZTP; 8-Hydroxyadenine; 2,8-Dihydroxyadenine

Name of this pathway: Purine metabolism - Streptomyces cinereoruber
KEGG pathway scin00230
Class: Metabolism > Nucleotide metabolism

Modules complete in this genome
* De novo purine biosynthesis, PRPP + glutamine => IMP (M00048)
* Adenine ribonucleotide biosynthesis, IMP => ADP,ATP (M00049)
* Guanine ribonucleotide biosynthesis, IMP => GDP,GTP (M00050)
* Deoxyribonucleotide biosynthesis, ADP/GDP/CDP/UDP => dATP/dGTP/dCTP/dUTP (M00053)
* PRPP biosynthesis, ribose-5P => PRPP (M00005)
* Purine degradation, xanthine => urea (M00546)
* Adenine ribonucleotide degradation, AMP => Urate (M00958)

Related pathways
* Pentose phosphate pathway; Arginine biosynthesis; Alanine, aspartate and glutamate metabolism; Glycine, serine and threonine metabolism; Histidine metabolism; Glyoxylate and dicarboxylate metabolism; Thiamine metabolism; Riboflavin metabolism; Folate biosynthesis
